Cellular respiration > oxidative phosphorylation > cytochrome c
Hordeum vulgare, MapMan bin assignment (PLAZA 5.0)

Identifier: 2.4.4
Parent bin: Cellular respiration > oxidative phosphorylation
Child terms with annotated genes: Cellular respiration > oxidative phosphorylation > cytochrome c > cytochrome c protein (3); Cellular respiration > oxidative phosphorylation > cytochrome c > CCM cytochrome c maturation system (system I) (19)

Cellular respiration > oxidative phosphorylation > cytochrome c > cytochrome c protein (3):
Horvu_MOREX_2H01G797000, Horvu_MOREX_1H01G404100, Horvu_MOREX_3H01G564100

Cellular respiration > oxidative phosphorylation > cytochrome c > CCM cytochrome c maturation system (system I) (19):
- Horvu_MOREX_1H01G227000
- Horvu_MOREX_1H01G239800
- Horvu_MOREX_1H01G336100
- Horvu_MOREX_1H01G433000
- Horvu_MOREX_2H01G522600
- Horvu_MOREX_2H01G660400
- Horvu_MOREX_2H01G768200
- Horvu_MOREX_4H01G229800
- Horvu_MOREX_4H01G231500
- Horvu_MOREX_4H01G250600
- Horvu_MOREX_4H01G405300
- Horvu_MOREX_4H01G488800
- Horvu_MOREX_6H01G257600
- Horvu_MOREX_Un01G027300
- Horvu_MOREX_Un01G037400
- Horvu_MOREX_Un01G037500
- Horvu_MOREX_Un01G051100
- Horvu_MOREX_Un01G053000
- Horvu_MOREX_Un01G061200
